One subsystem of Gemmobacter-aquarius (paromita98/RECONSTRUCTION-OF-GENOME-SCALE-METABOLIC-MODEL), a genome-scale metabolic model of Paragemmobacter aquarius: 6 reactions.

1. D-Glucono-1,5-lactone lactonohydrolase, EC 3.1.1.17
   H2O + Gluconolactone => H+ + GLCN  (cytosol)

2. ATP:D-Gluconate 6-phosphotransferase, EC 2.7.1.12
   ATP + GLCN => H+ + ADP + 6-Phospho-D-gluconate  (cytosol)

3. L-Arabinono-1,5-lactone lactonohydrolase, EC 3.1.1.17
   H2O + L-Arabinono-1,5-lactone => H+ + L-Arabinonate  (cytosol)

4. L-Gulono-1,4-lactone lactonohydrolase, EC 3.1.1.17
   H2O + L-Gulonolactone <=> H+ + Gulonate  (cytosol)

5. epsilon-Caprolactone lactonohydrolase, EC 3.1.1.17
   H2O + 2-Oxepanone => H+ + 6-Hydroxyhexanoate  (cytosol)

6. L-Dehydroascorbate lactonohydrolase, EC 3.1.1.17
   H2O + Dehydroascorbate => 2,3-Dioxo-L-gulonate  (cytosol)

Subsystem: sorbitol biosynthesis II